Chorismate biosynthesis in Paenibacillus cremeus

Class: Metabolic intermediate biosynthesis. Proteins placed by automatic annotation (unreviewed entries).

Sub-pathway: chorismate from D-erythrose 4-phosphate and phosphoenolpyruvate
Step 2 of 7: 3-dehydroquinate synthase (EC 4.2.3.4). Genes: aroB (FPZ49_02645, A0A559KHR2)
  7-phospho-2-dehydro-3-deoxy-D-arabino-heptonate = 3-dehydroquinate + phosphate [RHEA:21968]
Step 3 of 7: 3-dehydroquinate dehydratase (EC 4.2.1.10). Genes: aroQ (FPZ49_01900, A0A559KH93)
  3-dehydroquinate = 3-dehydroshikimate + H2O [RHEA:21096]
Step 4 of 7: shikimate dehydrogenase (NADP(+)) (EC 1.1.1.25). Genes: aroE (FPZ49_15175, A0A559KAI3)
  shikimate + NADP(+) = 3-dehydroshikimate + NADPH + H(+) [RHEA:17737]
Step 5 of 7: shikimate kinase (EC 2.7.1.71). Genes: aroK (FPZ49_27760, A0A559K3N9)
  shikimate + ATP = 3-phosphoshikimate + ADP + H(+) [RHEA:13121]
Step 6 of 7: 3-phosphoshikimate 1-carboxyvinyltransferase (EC 2.5.1.19). Genes: aroA (FPZ49_27770, A0A559K3S6)
  3-phosphoshikimate + phosphoenolpyruvate = 5-O-(1-carboxyvinyl)-3-phosphoshikimate + phosphate [RHEA:21256]
Step 7 of 7: chorismate synthase (EC 4.2.3.5). Genes: aroC (FPZ49_14685, A0A559KAN2), aroC (FPZ49_02640, A0A559KHK2)
  5-O-(1-carboxyvinyl)-3-phosphoshikimate = chorismate + phosphate [RHEA:21020]
